AGORA2 Lachnospiraceae nov ERR2230050: Fructose and mannose metabolism
Organism: Lachnospiraceae nov ERR2230050
13 reactions and 35 genes.
Reactions are grouped by the subsystem they have in other AGORA2 strains.

1. D-Fructose 1-Phosphate D-Glyceraldehyde-3-Phosphate-Lyase, EC 4.1.2.13
   D-Fructose 1-phosphate <-> Dihydroxyacetone phosphate + D-Glyceraldehyde  (cytoplasm)
   Genes: ERR2230050.contigs.RAST.CDS.4798 or ERR2230050.contigs.RAST.CDS.1441 or ERR2230050.contigs.RAST.CDS.1574 or ERR2230050.contigs.RAST.CDS.1138 or ERR2230050.contigs.RAST.CDS.4470 or ERR2230050.contigs.RAST.CDS.1378 or ERR2230050.contigs.RAST.CDS.4797

2. Rhamnulose-1-phosphate aldolase, EC 4.1.2.19
   L-Rhamnulose 1-phosphate <-> Dihydroxyacetone phosphate + (S)-lactaldehyde  (cytoplasm)
   Genes: ERR2230050.contigs.RAST.CDS.3774

3. L-fucose isomerase, EC 5.3.1.25
   L-fucose <-> L-fuculose  (cytoplasm)
   Genes: ERR2230050.contigs.RAST.CDS.5581

4. L-fuculokinase, EC 2.7.1.51
   ATP + L-fuculose -> ADP + L-Fuculose 1-phosphate + H+  (cytoplasm)
   Genes: ERR2230050.contigs.RAST.CDS.5580

5. Mannose-1-Phosphate Guanylyltransferase (GDP), EC 2.7.7.22
   GDP + H+ + D-Mannose 1-phosphate -> GDP-alpha-D-mannose(2-) + phosphate  (cytoplasm)
   Genes: ERR2230050.contigs.RAST.CDS.1824 or ERR2230050.contigs.RAST.CDS.4552

6. GDP-D-mannose:NAD+ 6-oxidoreductase, EC 1.1.1.132
   GDP-alpha-D-mannose(2-) + H2O + 2 NAD+ <-> GDP-D-mannuronate + 3 H+ + 2 NADH  (cytoplasm)
   Genes: ERR2230050.contigs.RAST.CDS.1822

7. Alpha-galactosidase (EC 3.2.1.22)
   H2O + mannotriose (beta-1,4) <-> D-Galactose + Melibiose  (cytoplasm)
   Genes: ERR2230050.contigs.RAST.CDS.5541 or ERR2230050.contigs.RAST.CDS.5542 or ERR2230050.contigs.RAST.CDS.5540 or ERR2230050.contigs.RAST.CDS.2827 or ERR2230050.contigs.RAST.CDS.1015 or ERR2230050.contigs.RAST.CDS.908 or ERR2230050.contigs.RAST.CDS.136 or ERR2230050.contigs.RAST.CDS.5658 or ERR2230050.contigs.RAST.CDS.2390 or ERR2230050.contigs.RAST.CDS.2746

8. Phosphomannomutase, EC 5.4.2.8
   D-Mannose 1-phosphate <-> D-Mannose 6-phosphate  (cytoplasm)
   Genes: ERR2230050.contigs.RAST.CDS.4551 or ERR2230050.contigs.RAST.CDS.1825

9. Mannose-6-Phosphate Isomerase, EC 5.3.1.8
   D-Mannose 6-phosphate <-> D-Fructose 6-phosphate  (cytoplasm)
   Genes: ERR2230050.contigs.RAST.CDS.3195 or ERR2230050.contigs.RAST.CDS.1823 or ERR2230050.contigs.RAST.CDS.292 or ERR2230050.contigs.RAST.CDS.5607 or ERR2230050.contigs.RAST.CDS.2991

10. L-rhamnose isomerase, EC 5.3.1.14
   L-Rhamnose <-> L-Rhamnulose  (cytoplasm)
   Genes: ERR2230050.contigs.RAST.CDS.3775

11. rhamnulokinase, EC 2.7.1.5
   ATP + L-Rhamnulose -> ADP + H+ + L-Rhamnulose 1-phosphate  (cytoplasm)
   Genes: ERR2230050.contigs.RAST.CDS.3777 or ERR2230050.contigs.RAST.CDS.2101

12. D-Sorbitol Dehydrogenase (D-Fructose Producing), EC 1.1.1.14, 1.1.1.15
   NAD+ + D-glucitol -> D-Fructose + H+ + NADH  (cytoplasm)
   Genes: ERR2230050.contigs.RAST.CDS.3467

13. Hexokinase (D-Fructose:ATP), EC 2.7.1.1, 2.7.1.4
   ATP + D-Fructose -> ADP + D-Fructose 6-phosphate + H+  (cytoplasm)
   Genes: ERR2230050.contigs.RAST.CDS.5276

Genes: ERR2230050.contigs.RAST.CDS.1822, ERR2230050.contigs.RAST.CDS.4798, ERR2230050.contigs.RAST.CDS.1441, ERR2230050.contigs.RAST.CDS.1574, ERR2230050.contigs.RAST.CDS.1138, ERR2230050.contigs.RAST.CDS.4470, ERR2230050.contigs.RAST.CDS.1378, ERR2230050.contigs.RAST.CDS.4797, ERR2230050.contigs.RAST.CDS.5581, ERR2230050.contigs.RAST.CDS.5580, ERR2230050.contigs.RAST.CDS.5276, ERR2230050.contigs.RAST.CDS.1824, ERR2230050.contigs.RAST.CDS.4552, ERR2230050.contigs.RAST.CDS.3195, ERR2230050.contigs.RAST.CDS.1823, ERR2230050.contigs.RAST.CDS.292, ERR2230050.contigs.RAST.CDS.5607, ERR2230050.contigs.RAST.CDS.2991, ERR2230050.contigs.RAST.CDS.5541, ERR2230050.contigs.RAST.CDS.5542, ERR2230050.contigs.RAST.CDS.5540, ERR2230050.contigs.RAST.CDS.2827, ERR2230050.contigs.RAST.CDS.1015, ERR2230050.contigs.RAST.CDS.908, ERR2230050.contigs.RAST.CDS.136, ERR2230050.contigs.RAST.CDS.5658, ERR2230050.contigs.RAST.CDS.2390, ERR2230050.contigs.RAST.CDS.2746, ERR2230050.contigs.RAST.CDS.4551, ERR2230050.contigs.RAST.CDS.1825, ERR2230050.contigs.RAST.CDS.3775, ERR2230050.contigs.RAST.CDS.3777, ERR2230050.contigs.RAST.CDS.2101, ERR2230050.contigs.RAST.CDS.3774, ERR2230050.contigs.RAST.CDS.3467